RNA processing > pre-mRNA splicing > U2-type-intron-specific major spliceosome > U2 small nuclear ribonucleoprotein particle (snRNP) > splicing factor 3B complex > component SF3B2
Oryza sativa ssp. indica, MapMan bin assignment (PLAZA 5.0)

Identifier: 16.2.1.2.4.2
Parent bin: RNA processing > pre-mRNA splicing > U2-type-intron-specific major spliceosome > U2 small nuclear ribonucleoprotein particle (snRNP) > splicing factor 3B complex

Genes assigned to this bin (1):
- OsR498G0205042100.01
